Vitamin B6 metabolism in Lachnospiraceae nov ERR1022478
Subsystem of AGORA2 Lachnospiraceae nov ERR1022478, a genome-scale metabolic model of Lachnospiraceae nov ERR1022478, version 2.01. It holds 7 reactions and 6 genes.
Reactions are grouped by the subsystem they have in other AGORA2 strains.

- D-Erythrose 4-phosphate + Water + Nicotinamide adenine dinucleotide <=> 4-Phospho-D-erythronate + 2 proton + Nicotinamide adenine dinucleotide - reduced in the cytoplasm. Erythrose 4-phosphate dehydrogenase (EC 1.2.1.72), encoded by ERR1022478.contigs.RAST.CDS.2867.
- Glyceraldehyde 3-phosphate + L-glutamine + D-ribulose 5-phosphate(2-) => L-glutamate + 3 Water + proton + hydrogenphosphate + Pyridoxal 5-phosphate in the cytoplasm. Pyridoxine biosynthesis glutamine amidotransferase (EC 2.4.2.-), encoded by ERR1022478.contigs.RAST.CDS.1077 or ERR1022478.contigs.RAST.CDS.1078.
- L-glutamate + 2-Oxo-3-hydroxy-4-phosphobutanoate <=> 2-Oxoglutarate + O-Phospho-4-hydroxy-L-threonine in the cytoplasm. O-Phospho-4-hydroxy-L-threonine:2-oxoglutarate aminotransferase (EC 2.6.1.52), encoded by ERR1022478.contigs.RAST.CDS.2639.
- Water + O-Phospho-4-hydroxy-L-threonine => 4-Hydroxy-L-threonine + hydrogenphosphate in the cytoplasm. 4-Hydroxy-L-threonine synthase (EC 4.2.3.1), encoded by ERR1022478.contigs.RAST.CDS.2730.
- ATP + Pyridoxamine => ADP + proton + Pyridoxamine 5-phosphate in the cytoplasm. Pyridoxamine Kinase (EC 2.7.1.35), encoded by ERR1022478.contigs.RAST.CDS.2081.
- ATP + Pyridoxal => ADP + proton + Pyridoxal 5-phosphate in the cytoplasm. Pyridoxal Kinase (EC 2.7.1.35), encoded by ERR1022478.contigs.RAST.CDS.2081.
- ATP + Pyridoxine => ADP + proton + Pyridoxine 5-phosphate in the cytoplasm. Pyridoxine Kinase (EC 2.7.1.35), encoded by ERR1022478.contigs.RAST.CDS.2081.